# Oocyte meiosis - Hemicordylus capensis (graceful crag lizard)
KEGG pathway hcg04114
Organism: Hemicordylus capensis (graceful crag lizard) (Eukaryotes > Animals > Reptiles > Squamata)
Derived from the reference map by orthology, which does not show that the pathway is active here.
Class: Cellular Processes > Cell growth and death

[Interactions and regulation (reference wiring, genes placed by orthology)]
  INS activates IGF1R.
  IGF1 activates IGF1R.
  Progesterone is linked to PGR, AR and AURKA (relation type not given).
  AURKA activates CPEB2 group (CPEB2, CPEB1, CPEB4, CPEB3) by phosphorylation.
  PRKACB/PRKACA inhibits CDC25C by phosphorylation.
  CDC25C activates CDK1 by dephosphorylation.
  PLK1 activates CPEB2 group by phosphorylation.
  MOS activates MAP2K1 by phosphorylation.
  MOS inhibits PKMYT1 by phosphorylation.
  MAP2K1 activates MAPK3/MAPK1 by phosphorylation.
  MAPK3/MAPK1 activates RPS6KA1 group (RPS6KA1, RPS6KA6, RPS6KA2, RPS6KA3) by phosphorylation.
  RPS6KA1 group inhibits PKMYT1 by phosphorylation.
  PKMYT1 inhibits CDK1 by phosphorylation.
  The complex of SPDYC/SPDYA + CDK1 activates CDC25C by phosphorylation.
  CDK2 activates CDC25C by phosphorylation.
  CALM3 group (CALM3, CALML4, CALML6, CALM1, CALM2, 128337100 [CALM]) activates PPP3CA group (PPP3CA, PPP3CC, PPP3CB, PPP3R1) and CAMK2D group (CAMK2D, CAMK2B, CAMK2A, CAMK2G).
  PPP3CA group activates the complex of ANAPC1 group (ANAPC1, ANAPC2, CDC27, ANAPC4, ANAPC5, CDC16, ANAPC7, CDC23, ANAPC10, ANAPC11, CDC26, ANAPC13, ANAPC15, ANAPC16) + CDC20 by dephosphorylation.
  The complex of ANAPC1 group + CDC20 inhibits PTTG1 and CCNB1 by ubiquitination.
  PTTG1 inhibits ESPL1.
  ESPL1 inhibits REC8.
  CAMK2D group inhibits FBXO43 and CDC25C by phosphorylation.
  FBXO43 inhibits CDC20.
  The complex of RBX1/CUL1/SKP1 + FBXW11/BTRC inhibits FBXO5.
  FBXO5 inhibits CDC20.
  YWHAZ group (YWHAZ, YWHAB, YWHAQ, YWHAG, YWHAH, 128344425 [YWHAG_H]) dissociates from CDC25C.
  MAPK13 group (MAPK13, MAPK14, MAPK11, MAPK12) activates CDC25C by phosphorylation.
  PPP1CA/PPP1CC/PPP1CB activates CDC25C by dephosphorylation.
  The complex of RBX1/CUL1/SKP1 + FBXW11/BTRC inhibits FBXO43.
  MAD2L1 group (MAD2L1, MAD1L1, MAD2L2, 128328486 [MAD2]) inhibits ANAPC1 group by phosphorylation.
  The complex of CCNE2/CCNE1 + CDK2 inhibits ANAPC1 group by phosphorylation.
  PPP2R1A/PPP2CB activates FBXO43 by dephosphorylation.
  PLK1 inhibits FBXO43 by phosphorylation.
  The complex of RBX1/CUL1/SKP1 + FBXW11/BTRC inhibits FBXO43.
  The complex of ANAPC1 group + CDC20 inhibits CCNB2 by ubiquitination.
  The complex of CDK1 + CCNB2 activates SLK, CDC25C and CPEB2 group by phosphorylation.
  SLK activates PLK1 by phosphorylation.
  PLK1 activates CDC25C by phosphorylation.
  The complex of ANAPC1 group + CDC20 inhibits CCNB2 and PTTG1 by ubiquitination.
  The complex of CCNB1 + CDK1 inhibits FBXO43 by phosphorylation.
  SGO1 binds the complex of PPP2R5C group (PPP2R5C, PPP2R5B, PPP2R5E, PPP2R5A, PPP2R5D) + PPP2R1A/PPP2CB.
  The complex of PPP2R5C group + PPP2R1A/PPP2CB activates REC8.

[Genes]
  CDK1 (128348720): cyclin-dependent kinase 1 [K02087; EC 2.7.11.22, 2.7.11.23]
  CALM3 (128333013): calmodulin-3 [K02183]
  CALML4 (128335101): calmodulin-like protein 4 [K02183]
  128337100: calmodulin-1 [K02183]
  CALML6 (128338604): calmodulin-like protein 6 [K02183]
  CALM1 (128344257): calmodulin-1 [K02183]
  CALM2 (128352405): calmodulin-2 isoform X1 [K02183]
  CDK2 (128347759): cyclin-dependent kinase 2 [K02206; EC 2.7.11.22]
  ESPL1 (128345454): separin isoform X1 [K02365; EC 3.4.22.49]
  MAD2L1 (128326800): mitotic spindle assembly checkpoint protein MAD2 [K02537]
  128328486: mitotic spindle assembly checkpoint protein MAD2 [K02537]
  CPEB2 (128326421): cytoplasmic polyadenylation element-binding protein 2 isoform X1 [K02602]
  CPEB1 (128335024): cytoplasmic polyadenylation element-binding protein 1 isoform X1 [K02602]
  CPEB4 (128344671): cytoplasmic polyadenylation element-binding protein 4 isoform X1 [K02602]
  CPEB3 (128351755): cytoplasmic polyadenylation element-binding protein 3 isoform X1 [K02602]
  SKP1 (128344518): S-phase kinase-associated protein 1 [K03094]
  CUL1 (128331827): cullin-1 [K03347]
  ANAPC1 (128352933): anaphase-promoting complex subunit 1 [K03348]
  ANAPC2 (128339119): anaphase-promoting complex subunit 2 [K03349]
  CDC27 (128330408): anaphase-promoting complex subunit 3 [K03350]
  ANAPC4 (128326102): anaphase-promoting complex subunit 4 [K03351]
  ANAPC5 (128338220): anaphase-promoting complex subunit 5 [K03352]
  CDC16 (128350772): anaphase-promoting complex subunit 6 [K03353]
  ANAPC7 (128337890): anaphase-promoting complex subunit 7 [K03354]
  CDC23 (128347144): anaphase-promoting complex subunit 8 [K03355]
  ANAPC10 (128326197): anaphase-promoting complex subunit 10 [K03357]
  ANAPC11 (128344185): anaphase-promoting complex subunit 11 [K03358]
  CDC26 (128338877): anaphase-promoting complex subunit 12 [K03359]
  FBXW11 (128340112): F-box/WD repeat-containing protein 11 isoform X1 [K03362]
  BTRC (128350101): F-box/WD repeat-containing protein 1A isoform X1 [K03362]
  CDC20 (128325434): cell division cycle 20, cofactor of APC complex [K03363]
  PPP2R1A (128332765): serine/threonine-protein phosphatase 2A 65 kDa regulatory subunit A alpha isoform [K03456]
  RBX1 (128327088): E3 ubiquitin-protein ligase RBX1 [K03868; EC 2.3.2.32]
  PRKACB (128322263): cAMP-dependent protein kinase catalytic subunit beta isoform X1 [K04345; EC 2.7.11.11]
  PRKACA (128344132): cAMP-dependent protein kinase catalytic subunit alpha isoform X1 [K04345; EC 2.7.11.11]
  PPP3CA (128326702): protein phosphatase 3 catalytic subunit alpha isoform X1 [K04348; EC 3.1.3.16]
  PPP3CC (128333600): serine/threonine-protein phosphatase 2B catalytic subunit gamma isoform isoform X1 [K04348; EC 3.1.3.16]
  PPP3CB (128349760): serine/threonine-protein phosphatase 2B catalytic subunit beta isoform isoform X1 [K04348; EC 3.1.3.16]
  MOS (128324000): proto-oncogene serine/threonine-protein kinase mos [K04367; EC 2.7.11.1]
  MAP2K1 (128334828): dual specificity mitogen-activated protein kinase kinase 1 isoform X1 [K04368; EC 2.7.12.2]
  MAPK3 (128332006): mitogen-activated protein kinase 3 isoform X1 [K04371; EC 2.7.11.24]
  MAPK1 (128337970): mitogen-activated protein kinase 1 [K04371; EC 2.7.11.24]
  RPS6KA1 (128333174): ribosomal protein S6 kinase alpha-1 isoform X1 [K04373; EC 2.7.11.1]
  RPS6KA6 (128335655): ribosomal protein S6 kinase alpha-6 [K04373; EC 2.7.11.1]
  RPS6KA2 (128344962): ribosomal protein S6 kinase alpha-2 isoform X1 [K04373; EC 2.7.11.1]
  RPS6KA3 (128349805): ribosomal protein S6 kinase alpha-3 isoform X1 [K04373; EC 2.7.11.1]
  PPP2CB (128346740): serine/threonine-protein phosphatase 2A catalytic subunit beta isoform isoform X1 [K04382; EC 3.1.3.16]
  MAPK13 (128324264): mitogen-activated protein kinase 13 isoform X1 [K04441; EC 2.7.11.24]
  MAPK14 (128324265): mitogen-activated protein kinase 14 isoform X1 [K04441; EC 2.7.11.24]
  MAPK11 (128327546): mitogen-activated protein kinase 11 isoform X1 [K04441; EC 2.7.11.24]
  MAPK12 (128327605): mitogen-activated protein kinase 12 isoform X1 [K04441; EC 2.7.11.24]
  CAMK2D (128325843): calcium/calmodulin-dependent protein kinase type II subunit delta isoform X1 [K04515; EC 2.7.11.17]
  CAMK2B (128333622): calcium/calmodulin-dependent protein kinase type II subunit beta isoform X1 [K04515; EC 2.7.11.17]
  CAMK2A (128342498): calcium/calmodulin-dependent protein kinase type II subunit alpha isoform X1 [K04515; EC 2.7.11.17]
  CAMK2G (128351305): calcium/calmodulin-dependent protein kinase type II subunit gamma isoform X1 [K04515; EC 2.7.11.17]
  INS (128323861): insulin [K04526]
  ITPR1 (128345171): inositol 1,4,5-trisphosphate receptor type 1 isoform X1 [K04958]
  ITPR2 (128326332): inositol 1,4,5-trisphosphate receptor type 2 isoform X1 [K04959]
  ITPR3 (128323350): inositol 1,4,5-trisphosphate receptor type 3 isoform X1 [K04960]
  IGF1R (128334748): insulin-like growth factor 1 receptor isoform X1 [K05087; EC 2.7.10.1]
  IGF1 (128328058): insulin-like growth factor I isoform X1 [K05459]
  128328017: 1-phosphatidylinositol 4,5-bisphosphate phosphodiesterase zeta-1-like isoform X1 [K05861; EC 3.1.4.11]
  128328328: 1-phosphatidylinositol 4,5-bisphosphate phosphodiesterase zeta-1-like isoform X1 [K05861; EC 3.1.4.11]
  CDC25C (128342734): M-phase inducer phosphatase 3 isoform X1 [K05867; EC 3.1.3.48]
  CCNB1 (128341741): G2/mitotic-specific cyclin-B1 [K05868]
  PPP3R1 (128339952): calcineurin subunit B type 1 isoform X1 [K06268]
  PPP1CA (128334585): serine/threonine-protein phosphatase PP1-alpha catalytic subunit [K06269; EC 3.1.3.16]
  PPP1CC (128338001): serine/threonine-protein phosphatase PP1-gamma catalytic subunit [K06269; EC 3.1.3.16]
  PPP1CB (128349661): serine/threonine-protein phosphatase PP1-beta catalytic subunit [K06269; EC 3.1.3.16]
  CCNE2 (128322726): G1/S-specific cyclin-E2 isoform X1 [K06626]
  CCNE1 (128334498): G1/S-specific cyclin-E1 [K06626]
  PLK1 (128336296): serine/threonine-protein kinase PLK1 [K06631; EC 2.7.11.21]
  PKMYT1 (128329379): membrane-associated tyrosine- and threonine-specific cdc2-inhibitory kinase [K06633; EC 2.7.11.1]
  PTTG1 (128345115): securin [K06635]
  SMC1B (128326945): structural maintenance of chromosome 1 [K06636]
  SMC1A (128344201): structural maintenance of chromosome 1 [K06636]
  SMC3 (128350352): structural maintenance of chromosome 3 (chondroitin sulfate proteoglycan 6) [K06669]
  MAD1L1 (128336765): mitotic spindle assembly checkpoint protein MAD1 [K06679]
  ADCY1 (128329145): adenylate cyclase type 1 [K08041; EC 4.6.1.1]
  ADCY2 (128322473): adenylate cyclase type 2 isoform X1 [K08042; EC 4.6.1.1]
  ADCY3 (128324563): adenylate cyclase type 3 isoform X1 [K08043; EC 4.6.1.1]
  ADCY4 (128331787): adenylate cyclase type 4 isoform X1 [K08044; EC 4.6.1.1]
  ADCY5 (128322736): adenylate cyclase type 5 isoform X1 [K08045; EC 4.6.1.1]
  ADCY6 (128347937): adenylate cyclase type 6 [K08046; EC 4.6.1.1]
  ADCY7 (128334274): adenylate cyclase type 7 isoform X1 [K08047; EC 4.6.1.1]
  ADCY8 (128322803): adenylate cyclase type 8 isoform X1 [K08048; EC 4.6.1.1]
  ADCY9 (128336385): adenylate cyclase type 9 isoform X1 [K08049; EC 4.6.1.1]
  PGR (128351731): progesterone receptor [K08556]
  AR (128335430): androgen receptor [K08557]
  SPDYC (128336975): speedy [K08694]
  SPDYA (128349696): speedy [K08694]
  SLK (128349426): STE20-like serine/threonine-protein kinase isoform X1 [K08836; EC 2.7.11.1]
  FBXO5 (128343718): F-box protein 5 [K10292]
  FBXO43 (128324328): F-box protein 43 [K10318]
  AURKA (128324945): aurora kinase A isoform X1 [K11481; EC 2.7.11.1]
  SGO1 (128330786): shugoshin-like 1 [K11580]
  PPP2R5C (128334341): serine/threonine-protein phosphatase 2A 56 kDa regulatory subunit gamma isoform isoform X1 [K11584]
  PPP2R5B (128337370): serine/threonine-protein phosphatase 2A 56 kDa regulatory subunit beta isoform [K11584]
  PPP2R5E (128341209): serine/threonine-protein phosphatase 2A 56 kDa regulatory subunit epsilon isoform isoform X1 [K11584]
  PPP2R5A (128350977): serine/threonine-protein phosphatase 2A 56 kDa regulatory subunit alpha isoform [K11584]
  PPP2R5D (128352758): serine/threonine-protein phosphatase 2A 56 kDa regulatory subunit delta isoform isoform X1 [K11584]
  ANAPC13 (128350659): anaphase-promoting complex subunit 13 [K12456]
  REC8 (128328781): meiotic recombination protein REC8, animal type [K13054]
  STAG3 (128322481): cohesin complex subunit SA-3 [K13055]
  MAD2L2 (128338436): mitotic spindle assembly checkpoint protein MAD2B [K13728]
  YWHAZ (128323054): 14-3-3 protein zeta\/delta [K16197]
  YWHAB (128325263): 14-3-3 protein beta\/alpha [K16197]
  YWHAQ (128340528): 14-3-3 protein theta [K16197]
  YWHAG (128335982): 14-3-3 protein gamma [K16198]
  YWHAH (128337985): 14-3-3 protein eta [K16198]
  128344425: 14-3-3 protein gamma-like [K16198]
  CCNB2 (128334799): G2/mitotic-specific cyclin-B2 isoform X1 [K21770]
  ANAPC15 (128352482): anaphase-promoting complex subunit 15 [K25228]
  ANAPC16 (128350017): anaphase-promoting complex subunit 16 [K25229]
